EMBL GEMs Pseudodesulfovibrio indicus J2: genome-scale metabolic model of Pseudodesulfovibrio indicus J2
Built automatically with CarveMe from the RefSeq genome (Machado et al. 2018, PMID 30192979).

The model has 1456 reactions, 1078 metabolites and 708 genes. Metabolites by compartment: cytosol 765, periplasm 174, extracellular space 139.
The model file names no subsystems; reactions are grouped by the subsystem or pathway that their identifiers have in BiGG, VMH, KEGG or MetaCyc, so a group may be only a fragment of its pathway.

Subsystems (reactions, genes):
- Exchange and demand reactions: 140, 0
- Cell Envelope Biosynthesis: 122, 38
- Glycerophospholipid metabolism: 121, 16
- Cofactor and Prosthetic Group Biosynthesis: 100, 86
- Transport, Inner Membrane: 93, 63
- Nucleotide Salvage Pathway: 92, 46
- Transport: 69, 87
- Transport, Outer Membrane Porin: 65, 4
- Alternate Carbon Metabolism: 59, 52
- Lipopolysaccharide Biosynthesis / Recycling: 50, 30
- Arginine and proline metabolism: 32, 28
- Membrane Lipid Metabolism: 31, 6
- Transport, extracellular: 30, 21
- Inorganic Ion Transport and Metabolism: 29, 18
- Murein Recycling: 28, 15
- Purine and Pyrimidine Biosynthesis: 23, 27
- Tyrosine, Tryptophan, and Phenylalanine Metabolism: 22, 28
- Transport, Outer Membrane: 21, 6
- Glycolysis / Gluconeogenesis: 18, 28
- Valine, leucine, and isoleucine metabolism: 16, 16
- Methionine Metabolism: 16, 10
- Reactions with no subsystem: 14, 16
- Threonine and Lysine Metabolism: 12, 15
- Amino acids and related molecules: 12, 6
- Oxidative Phosphorylation: 12, 12
- Amino Acid Metabolism: 10, 7
- Murein Biosynthesis: 10, 4
- Citric Acid Cycle: 9, 11
- Histidine metabolism: 9, 11
- Vitamins and Cofactor Biosynthesis: 9, 6
- Glycine and Serine Metabolism: 9, 8
- Membrane Metabolism: 9, 1
- Cysteine Metabolism: 8, 10
- Folate Metabolism: 8, 7
- Energy Metabolism: 8, 13
- Nitrogen metabolism: 7, 4
- Alanine and Aspartate Metabolism: 7, 13
- Pentose phosphate pathway: 7, 6
- Nucleotide Metabolism: 6, 6
- Lysine metabolism: 6, 3
- NAD Metabolism: 6, 3
- Pyruvate metabolism: 5, 8
- Anaplerotic Reactions: 5, 5
- Nucleotides and nucleic acids: 4, 1
- Nucleotides: 4, 3
- Sulfur metabolism: 4, 1
- Fatty Acid Metabolism: 4, 0
- Glutamate metabolism: 4, 9
- Butanoate metabolism: 3, 3
- Pyrimidine catabolism: 3, 2
- Fatty acid activation: 3, 3
- Fructose and mannose metabolism: 3, 3
- Central Metabolism: 3, 5
- Purine synthesis: 2, 1
- Tryptophan metabolism: 2, 4
- Glycine, serine and threonine metabolism: 2, 1
- Wood Ljungadhl Pathway: 2, 2
- Pyrimidine metabolism: 2, 3
- Riboflavin metabolism: 2, 1
- TCA cycle: 2, 5
- Glyoxylate Metabolism: 2, 1
- Glyoxylate and dicarboxylate metabolism: 2, 1
- Methylglyoxal Metabolism: 2, 3
- Nitrite metabolism: 2, 2
- Biomass and maintenance functions: 2, 3
- Glycine, serine, alanine, and threonine metabolism: 2, 2
- Aminosugars metabolism: 1, 0
- Propanoate metabolism: 1, 1
- Alternate Carbon, Butanediol Metabolism: 1, 4
- Pyruvate Met: 1, 1
- Thiamine metabolism: 1, 0
- IMP Biosynthesis: 1, 1
- Redox Metabolism: 1, 0
- Ubiquinone Biosynthesis: 1, 1
- Alternate Carbon and Nitrogen source, Amines and Polyamines Metabolism: 1, 1
- Other Amino Acid Metabolism: 1, 1
- Glycerolipid metabolism: 1, 0
- Folate biosynthesis: 1, 0
- Fatty Acid Degradation: 1, 2
- Fatty acid synthesis: 1, 0
- Methane metabolism: 1, 2
- Iron uptake and metabolism: 1, 0
- One carbon pool by folate: 1, 1
- Calvin cycle/Pentose phosphate pathway: 1, 0
- Channel-type facilitator: 1, 1
- Starch and sucrose metabolism: 1, 0
- Carbohydrates and related molecules: 1, 0
- Inositol phosphate metabolism: 1, 1
- Respiratory chain: 1, 0
- Other: 1, 0
- Nitrate Reduction Pathway: 1, 0
- Secondary transporters: 1, 0
- SUCC transport: 1, 1
- Lipopolysaccharide biosynthesis: 1, 1
- Cofactor and Prosthetic Group Metabolism: 1, 3
- ATP-driven transport: 1, 5

Biomass reaction Biomass reaction: 0.000215957 10-Formyltetrahydrofolate + 0.497466 L-Alanine + 0.000215957 S-Adenosyl-L-methionine + 0.286451 L-Arginine + 0.233442 L-Asparagine + 0.233442 L-Aspartate + 52.4155 ATP + 0.00504062 Calcium + 0.00504062 Chloride + 0.000557809 Coenzyme A + 9.68419e-05 Co2+ + 0.129292 CTP + 0.000686609 Cu2+ + 0.0886878 L-Cysteine + 0.0253397 DATP + 0.0261638 DCTP + 0.0261638 DGTP + 0.0253397 DTTP + 0.000215957 Flavin adenine dinucleotide oxidized + 0.00650293 Fe2+ + 0.00756142 Fe3+ + 0.254849 L-Glutamine + 0.254849 L-Glutamate + 0.59329 Glycine + 0.208303 GTP + 47.0666 H2O + 0.0917461 L-Histidine + 0.281354 L-Isoleucine + 0.189029 Potassium + 0.436303 L-Leucine + 0.332324 L-Lysine + 0.148832 L-Methionine + 0.00840103 Magnesium + 0.000215957 5,10-Methylenetetrahydrofolate + 0.000669178 Mn2+ + 9.68419e-05 Menaquinol 8 + 0.00177318 Nicotinamide adenine dinucleotide + 0.000432883 Nicotinamide adenine dinucleotide phosphate + 0.179414 L-Phenylalanine + 0.214074 L-Proline + 0.000215957 Pyridoxal 5'-phosphate + 0.000215957 Riboflavin + 0.208977 L-Serine + 0.004201 Sulfate + 0.000215957 5,6,7,8-Tetrahydrofolate + 0.000215957 Thiamine diphosphate + 0.245675 L-Threonine + 0.0550478 L-Tryptophan + 0.133541 L-Tyrosine + 0.0968419 Undecaprenyl-diphospho-N-acetylmuramoyl-(N-acetylglucosamine)-L-ala-D-glu-meso-2,6-diaminopimeloyl-D-ala-D-ala + 0.139553 UTP + 0.409798 L-Valine + 0.000330231 Zinc => 52.2462 ADP + 52.2462 H+ + 52.242 Phosphate + 0.749462 Diphosphate